Pathway: Nicotinate and nicotinamide metabolism - Streptomyces stoeckheimensis
KEGG pathway ssto00760
Organism: Streptomyces stoeckheimensis (Prokaryotes > Bacteria > Actinomycetota > Streptomyces)
Genes are placed on KEGG's reference pathway by orthology. The organism may not use every step.
Only part of this genome's gene assignments is listed here.
Class: Metabolism > Metabolism of cofactors and vitamins

[NAD biosynthesis, aspartate => quinolinate => NAD (module M00115, partly present)]
1) L-Aspartate => Iminoaspartate. Reaction R00481 or R07410 or R07407.
2) Iminoaspartate => Quinolinate. Quinolinate + 2 H2O + Orthophosphate <=> Iminoaspartate + Glycerone phosphate (R04292, EC 2.5.1.72). Catalysed by quinolinate synthase: nadA (ACE1OC_29180).
3) Quinolinate => Nicotinate D-ribonucleotide. Nicotinate D-ribonucleotide + Diphosphate + CO2 <=> Quinolinate + 5-Phospho-alpha-D-ribose 1-diphosphate (R03348, EC 2.4.2.19). Catalysed by nicotinate-nucleotide pyrophosphorylase (carboxylating): nadC (ACE1OC_18125).
4) Nicotinate D-ribonucleotide <=> Deamino-NAD+. ATP + Nicotinate D-ribonucleotide <=> Diphosphate + Deamino-NAD+ (R03005, EC 2.7.7.18). Catalysed by nicotinate-nucleotide adenylyltransferase: nadD (ACE1OC_27250).
5) Deamino-NAD+ => NAD+. ATP + Deamino-NAD+ + Ammonia <=> AMP + Diphosphate + NAD+ (R00189, EC 6.3.1.5). Catalysed by NAD+ synthase: nadE (ACE1OC_39570).

[Further reactions]
* Nicotinate D-ribonucleotide => Nicotinate D-ribonucleoside. Nicotinate D-ribonucleotide + H2O <=> Nicotinate D-ribonucleoside + Orthophosphate (R03346, EC 3.1.3.5). Catalysed by 5'/3'-nucleotidase: surE (ACE1OC_38735).
* Deamino-NAD+ => Nicotinate D-ribonucleotide. Deamino-NAD+ + H2O <=> AMP + Nicotinate D-ribonucleotide (R03004, EC 3.6.1.22). Catalysed by NAD+ diphosphatase: nudC (ACE1OC_14195).
* NAD+ => Nicotinamide D-ribonucleotide. NAD+ + H2O <=> AMP + Nicotinamide D-ribonucleotide (R00103, EC 3.6.1.22). Catalysed by NAD+ diphosphatase: nudC.
* Nicotinamide D-ribonucleotide <=> NAD+. ATP + Nicotinamide D-ribonucleotide <=> Diphosphate + NAD+ (R00137, EC 2.7.7.18). Catalysed by nicotinate-nucleotide adenylyltransferase: nadD.
* Nicotinamide D-ribonucleotide => Nicotinamide-beta-riboside. Nicotinamide D-ribonucleotide + H2O <=> Nicotinamide-beta-riboside + Orthophosphate (R02323, EC 3.1.3.5). Catalysed by 5'/3'-nucleotidase: surE.
